# Selenocompound metabolism - Paracoccus albus
KEGG pathway pals00450
Organism: Paracoccus albus (Prokaryotes > Bacteria > Alphaproteobacteria > Paracoccus)
Genes are placed on KEGG's reference pathway by orthology. The organism may not use every step.
Only part of this genome's gene assignments is listed here.
Class: Metabolism > Metabolism of other amino acids

Reactions
Hydrogen selenide => Selenophosphoric acid. ATP + Hydrogen selenide + H2O <=> AMP + Selenophosphoric acid + Orthophosphate (R03595, EC 2.7.9.3). Catalysed by selenide, water dikinase: selD (PAF20_11340).
Selenate => Adenylyl selenate. ATP + Selenate <=> Diphosphate + Adenylyl selenate (R04929, EC 2.7.7.4). Catalysed by sulfate adenylyltransferase: PAF20_11520.
L-Selenocystathionine => Selenohomocysteine. L-Selenocystathionine + H2O <=> Selenohomocysteine + Ammonia + Pyruvate (R04941, EC 4.4.1.13). Catalysed by cysteine-S-conjugate beta-lyase: PAF20_00820.
Selenohomocysteine => L-Selenomethionine. Selenohomocysteine + 5-Methyltetrahydropteroyltri-L-glutamate <=> L-Selenomethionine + Tetrahydropteroyltri-L-glutamate (R09365, EC 2.1.1.13, 2.1.1.14). Catalysed by 5-methyltetrahydrofolate--homocysteine methyltransferase: metH (PAF20_00530); 5-methyltetrahydropteroyltriglutamate--homocysteine methyltransferase: PAF20_06725.
L-Selenomethionine => Selenomethionyl-tRNA(Met). ATP + L-Selenomethionine + tRNA(Met) <=> AMP + Diphosphate + Selenomethionyl-tRNA(Met) (R04773, EC 6.1.1.10). Catalysed by methionyl-tRNA synthetase: metG (PAF20_00500).
Selenite => Hydrogen selenide. Hydrogen selenide + 3 NADP+ + 3 H2O <=> Selenite + 3 NADPH + 5 H+ (R03596, EC 1.8.1.9). Catalysed by thioredoxin reductase (NADPH): trxB (PAF20_11535).
Methylselenic acid => Methaneselenol. 2 NADPH + 2 H+ + Methylselenic acid <=> 2 NADP+ + 2 H2O + Methaneselenol (R09372, EC 1.8.1.9). Catalysed by thioredoxin reductase (NADPH): trxB.
